EMBL GEMs Castellaniella defragrans 65Phen: Glyoxylate and dicarboxylate metabolism
Organism: Castellaniella defragrans 65Phen
3 reactions and 7 genes.
The model file names no subsystems; reactions are grouped by the subsystem or pathway that their identifiers have in BiGG, VMH, KEGG or MetaCyc, so a group may be only a fragment of its pathway.

reaction | equation | compartment | EC | gene rule | PMID
Glycolate oxidase | Glycolate + O2 => Glyoxylate + Hydrogen peroxide | cytosol | 1.1.3.15 | WP_043680133.1 or (WP_043681571.1 and WP_043681574.1 and WP_052355671.1) | -
Glyoxylate oxidase | Glyoxylate + H2O + NAD+ => 2 H+ + NADH + Oxalate | cytosol | - | WP_043681950.1 or WP_043685375.1 | -
Serine-glyoxilate aminotransferase | Glyoxylate + L-Serine <=> Glycine + Hydroxypyruvate | cytosol | 2.6.1.45 | WP_043682048.1 | -

Genes: WP_043681950.1, WP_043685375.1, WP_043680133.1, WP_043681571.1, WP_043681574.1, WP_052355671.1, WP_043682048.1